Organism: Aquicella siphonis SGT-108, genome GCF_902459485.1 (Gammaproteobacteria); 7 of 8 orthologous groups of one pathway present.

- PlsC, 1-acyl-sn-glycerol-3-phosphate acyltransferase (COG0204; EC 2.3.1.51): AQULUS_RS00520 (WP_148337586.1, 262 aa), AQULUS_RS10695 (WP_148340130.1, 943 aa), AQULUS_RS11705 (WP_148340452.1, 1155 aa)
  a 1-acyl-sn-glycero-3-phosphate + an acyl-CoA = a 1,2-diacyl-sn-glycero-3-phosphate + CoA
- CdsA, CDP-diglyceride synthetase (COG0575; EC 2.7.7.41): AQULUS_RS03070 (WP_148338523.1, 270 aa)
  a 1,2-diacyl-sn-glycero-3-phosphate + CTP + H(+) = a CDP-1,2-diacyl-sn-glycerol + diphosphate
- Cls, Phosphatidylserine/phosphatidylglycerophosphate/cardiolipin synthase (COG1502; EC 2.7.8.8): AQULUS_RS00210 (WP_148337478.1, 552 aa), AQULUS_RS07290 (WP_148339414.1, 339 aa), AQULUS_RS12120 (WP_148340530.1, 377 aa)
  a CDP-1,2-diacyl-sn-glycerol + L-serine = a 1,2-diacyl-sn-glycero-3-phospho-L-serine + CMP + H(+)
- Psd, Phosphatidylserine decarboxylase (COG0688; EC 4.1.1.65): AQULUS_RS10515 (WP_148340098.1, 281 aa)
  a 1,2-diacyl-sn-glycero-3-phospho-L-serine + H(+) = a 1,2-diacyl-sn-glycero-3-phosphoethanolamine + CO2
- PgsA, Phosphatidylglycerophosphate synthase (COG0558; EC 2.7.8.5): AQULUS_RS05785 (WP_232051847.1, 206 aa)
  a CDP-1,2-diacyl-sn-glycerol + sn-glycerol 3-phosphate = a 1,2-diacyl-sn-glycero-3-phospho-(1'-sn-glycero-3'-phosphate) + CMP + H(+)
- PgpA, Phosphatidylglycerophosphatase A (COG1267; EC 3.1.3.27): AQULUS_RS09135 (WP_148339852.1, 176 aa)
  a 1,2-diacyl-sn-glycero-3-phospho-(1'-sn-glycero-3'-phosphate) + H2O = a 1,2-diacyl-sn-glycero-3-phospho-(1'-sn-glycerol) + phosphate
- PgpB, Membrane-associated phospholipid phosphatase (COG0671; EC 3.1.3.27): AQULUS_RS08965 (WP_148339825.1, 680 aa)
  a 1,2-diacyl-sn-glycero-3-phospho-(1'-sn-glycero-3'-phosphate) + H2O = a 1,2-diacyl-sn-glycero-3-phospho-(1'-sn-glycerol) + phosphate
Not found in this genome: PlsB (COG2937)

Pathway or system: Phospholipid biosynthesis.
